# Monobactam biosynthesis - Bacteroides parvus
KEGG pathway bhum00261
Organism: Bacteroides parvus (Prokaryotes > Bacteria > Bacteroidota > Bacteroides)
Projected from a reference pathway through KEGG orthologs, so not all of it need apply to this organism.
Class: Metabolism > Biosynthesis of other secondary metabolites

Monobactams are beta-lactam antibiotics containing a monocyclic beta-lactam nucleus, which is structurally different from penicillin and cephalosporin core structures with another fused ring. This diagram shows biosynthesis of nocardicin A, a naturally occurring monobactam, via the pentapeptide formed by condensation of L-4-hydroxyphenylglycine (L-pHPG), L-arginine and L-serine. Other naturally occurring monobactams are also shown but the biosynthetic pathway is not yet fully characterized. Sulfazecin and other 3-aminomonobactamic acid derivatives are derived from serine or threonine, and tabtoxinine-beta-lactam is a phytotoxin. Aztreonam, a synthetic monobactam originally isolated as SQ 26,180 from Chromobacterium violaceum, is the first clinically used monobactam.

## Reactions
* L-Aspartate => 4-Phospho-L-aspartate. ATP + L-Aspartate <=> ADP + 4-Phospho-L-aspartate (R00480, EC 2.7.2.4). Catalysed by aspartate kinase: JXR92_001565, JXR92_014925; bifunctional aspartokinase / homoserine dehydrogenase 1: thrA (JXR92_006555).
* Sulfate => Adenylyl sulfate. ATP + Sulfate <=> Diphosphate + Adenylyl sulfate (R00529, EC 2.7.7.4). Catalysed by sulfate adenylyltransferase subunit 1: cysN (JXR92_010250); sulfate adenylyltransferase subunit 2: cysD (JXR92_010245).
* Pyruvate + L-Aspartate 4-semialdehyde => (2S,4S)-4-Hydroxy-2,3,4,5-tetrahydrodipicolinate. L-Aspartate 4-semialdehyde + Pyruvate <=> (2S,4S)-4-Hydroxy-2,3,4,5-tetrahydrodipicolinate + H2O (R10147, EC 4.3.3.7). Catalysed by 4-hydroxy-tetrahydrodipicolinate synthase: dapA (JXR92_013385).
* (2S,4S)-4-Hydroxy-2,3,4,5-tetrahydrodipicolinate => 2,3,4,5-Tetrahydrodipicolinate. 2,3,4,5-Tetrahydrodipicolinate + NAD+ + H2O <=> (2S,4S)-4-Hydroxy-2,3,4,5-tetrahydrodipicolinate + NADH + H+ (R04198, EC 1.17.1.8). Catalysed by 4-hydroxy-tetrahydrodipicolinate reductase: dapB (JXR92_004855).
* (2S,4S)-4-Hydroxy-2,3,4,5-tetrahydrodipicolinate => 2,3,4,5-Tetrahydrodipicolinate. 2,3,4,5-Tetrahydrodipicolinate + NADP+ + H2O <=> (2S,4S)-4-Hydroxy-2,3,4,5-tetrahydrodipicolinate + NADPH + H+ (R04199, EC 1.17.1.8). Catalysed by 4-hydroxy-tetrahydrodipicolinate reductase: dapB.

## Other genes on the map
* JXR92_002115: aspartate-semialdehyde dehydrogenase [K00133; EC 1.2.1.11]

## Compounds on the reference map, across all species
S-Adenosyl-L-methionine; Pyruvate; L-Aspartate; Sulfate; L-Arginine; L-Serine; L-Tyrosine; L-Threonine; Adenylyl sulfate; L-Aspartate 4-semialdehyde; Isonocardicin A; 3-(4-Hydroxyphenyl)pyruvate; Nocardicin E; Nocardicin A; 4-Phospho-L-aspartate; (S)-4-Hydroxymandelate; 4-Hydroxyphenylglyoxylate; 2,3,4,5-Tetrahydrodipicolinate; N-Acetyl-L-2-amino-6-oxopimelate; L-4-Hydroxyphenylglycine; SQ 26180; Nocardicin C; Isonocardicin C; Nocardicin G; (2S,4S)-4-Hydroxy-2,3,4,5-tetrahydrodipicolinate; C20911; C20912; C20913; C20914; C20915; C20916; Tabtoxin; Tabtoxinine-beta-lactam; Isotabtoxin; Tabtoxinine-delta-lactam; N1-Acetyl-tabtoxinine-beta-lactam; Sulfazecin; MM 42842; 3alpha-Hydroxy-3-aminoacylmonobactamic acid

## Related pathways
* Alanine, aspartate and glutamate metabolism; Glycine, serine and threonine metabolism; Lysine biosynthesis; Phenylalanine, tyrosine and tryptophan biosynthesis
